MapMan bin: Coenzyme metabolism > molybdenum cofactor biosynthesis > molybdenum ion insertion
Species: Solanum lycopersicum
Database: MapMan bin assignment (PLAZA 5.0)
Identifier: 7.1.3
Parent bin: Coenzyme metabolism > molybdenum cofactor biosynthesis
Child terms with annotated genes: Coenzyme metabolism > molybdenum cofactor biosynthesis > molybdenum ion insertion > bifunctional molybdopterin adenylyltransferase and molybdenumtransferase (CNX1) (1)

Coenzyme metabolism > molybdenum cofactor biosynthesis > molybdenum ion insertion > bifunctional molybdopterin adenylyltransferase and molybdenumtransferase (CNX1) (1):
- LOC101253012 (molybdopterin biosynthesis protein CNX1)
